Organism: Vanilla planifolia
Source: MapMan bin assignment (PLAZA 5.0)

Genes assigned to this bin (1):
- HPP92_009843

MapMan bin: DNA damage response > homologous recombination repair (HR) > BRCC DNA-damage response complex > component BRCC36
Identifier: 14.3.2.2
Parent bin: DNA damage response > homologous recombination repair (HR) > BRCC DNA-damage response complex
